Protein ubiquitination in Parasteatoda tepidariorum

Class: Protein modification. Proteins placed by automatic annotation (unreviewed entries).

Other members. Genes: A0A2L2Y081, A0A2L2Y2E7, A0A2L2Y2W3, A0A2L2Y498, A0A2L2Y589, A0A2L2YB01, A0A2L2YB50, A0A2L2YCJ1, A0A2L2YCJ3, A0A2L2YCL0, A0A2L2YD07, A0A2L2YD22, A0A2L2YD27, A0A2L2YD31, A0A2L2YD37, A0A2L2YE42, A0A2L2YMR0, A0A2L2YNB4, A0A2L2YX77, A0A2L2Z2R6, A0A2L2Z308
